Organism: Vaccinium macrocarpon
Source: MapMan bin assignment (PLAZA 5.0)

Genes assigned to this bin (13):
vmacro01455, vmacro01796, vmacro08205, vmacro11944, vmacro14964, vmacro15261, vmacro15264, vmacro16839, vmacro19906, vmacro21652, vmacro22591, vmacro22594, vmacro22916

MapMan bin: RNA biosynthesis > transcriptional regulation > transcription factor (TUB)
Identifier: 15.5.21
Parent bin: RNA biosynthesis > transcriptional regulation
